Organism: Carpinus fangiana
Source: MapMan bin assignment (PLAZA 5.0)

Genes assigned to this bin (1):
- Cfa015763

MapMan bin: Protein biosynthesis > organelle machinery > plastidial ribosome > large ribosomal subunit proteome > component psRPL18
Identifier: 17.7.2.1.16
Parent bin: Protein biosynthesis > organelle machinery > plastidial ribosome > large ribosomal subunit proteome
